A KEGG organism pathway
Organism: Lentzea guizhouensis (Prokaryotes > Bacteria > Actinomycetota > Lentzea)
The steps and any description are KEGG's general ones. This genome's genes are matched to them by orthology.

Reactions
  trans,trans-Farnesyl diphosphate => (1E,4S,5E,7R)-Germacra-1(10),5-dien-11-ol. trans,trans-Farnesyl diphosphate + H2O <=> (1E,4S,5E,7R)-Germacra-1(10),5-dien-11-ol + Diphosphate (R07647, EC 4.2.3.22). Catalysed by germacradienol/geosmin synthase: BBK82_06540.
  (1E,4S,5E,7R)-Germacra-1(10),5-dien-11-ol => Geosmin. (1E,4S,5E,7R)-Germacra-1(10),5-dien-11-ol + H2O <=> Geosmin + Acetone (R09487, EC 4.1.99.16). Catalysed by germacradienol/geosmin synthase: BBK82_06540.
  trans,trans-Farnesyl diphosphate => (-)-Germacrene D. trans,trans-Farnesyl diphosphate <=> (-)-Germacrene D + Diphosphate (R07648, EC 4.2.3.75). Catalysed by germacradienol/geosmin synthase: BBK82_06540.

The pathway described above: Sesquiterpenoid and triterpenoid biosynthesis - Lentzea guizhouensis
KEGG pathway led00909
Class: Metabolism > Metabolism of terpenoids and polyketides
